One subsystem of phaeogem Undaria pinnatifida, a genome-scale metabolic model of Undaria pinnatifida: 5 reactions and 44 genes.

1. fatty-acyl-ACP hydrolase
   a stearoyl-[acp] + H2O -> stearate + a soluble [acyl-carrier protein] + H+  (cytosol)
   Genes: (UNPIN0032CG0760) or (UNPIN0013CG0420) or (UNPIN0113CG0030) or (UNPIN0113CG0030 and UNPIN0013CG0420)

2. fatty-acid--CoA ligase (octadecanoate)
   stearate + CoA + ATP -> stearoyl-CoA + AMP + diphosphate  (cytosol)
   Genes: (UNPIN1217CG0030) or (UNPIN0436CG0010) or (UNPIN0034CG0390) or (UNPIN0837CG0010) or (UNPIN0024CG0380) or (UNPIN0034CG0380) or (UNPIN0298CG0030) or (UNPIN0430CG0090)

3. 3-oxo-stearoyl-[acyl-carrier protein] synthase
   a palmitoyl-[acp] + a malonyl-[acp] + H+ -> a 3-oxooctadecanoyl-[acp] + CO2 + a soluble [acyl-carrier protein]  (cytosol)
   Genes: UNPIN0307CG0040

4. 3-oxo-stearoyl-[acyl-carrier protein] reductase
   H+ + a 3-oxooctadecanoyl-[acp] + NADPH -> a (3R)-3-hydroxyoctadecanoyl-[acp] + NADP+  (cytosol)
   Genes: (UNPIN0161CG0250) or (UNPIN0219CG0160) or (UNPIN0001CG0270) or (UNPIN0030CG0120) or (UNPIN0001CG0840) or (UNPIN0240CG0070 and UNPIN0001CG0270) or (UNPIN1040CG0070)

5. 3-hydroxystearoyl-[acyl-carrier protein] dehydratase
   a (3R)-3-hydroxyoctadecanoyl-[acp] -> a (2E)-octadec-2-enoyl-[acp] + H2O  (cytosol)
   Genes: (predicted_M_clavaeformis_F_contig3994_12429_1_vs_LG29) or (predicted_Ecto_sp13_S_contig3262_11029_1_vs_LG29) or (predicted_H_paniculata_contig8360_16377_1_vs_LG29) or (predicted_E_fasciculatus_M_contig39_11955_1_vs_LG29) or (predicted_Ecto_sp5_F_contig3671_9235_1_vs_LG29) or (predicted_D_dudresnayi_contig2173_9308_1_vs_LG29) or (predicted_F_serratus_M_contig326_10484_1_vs_LG29) or (predicted_E_crouaniorum_2c_M_contig34_10417_1_vs_LG29) or (predicted_S_ischiensis_contig25_7880_1_vs_LG29) or (predicted_Ecto_sp6_S_contig16_4422_1_vs_LG29) or (predicted_S_latissima_F_contig394_11017_1_vs_LG29) or (predicted_Ecto_sp1_M_contig1540_3030_1_vs_LG29) or (predicted_S_dermatodea_contig8712_16854_1_vs_LG29) or (predicted_Ecto_sp3_F_contig2813_8382_1_vs_LG29) or (predicted_Ec_06_001380_1_vs_LG29) or (predicted_Ecto_sp9_F_contig2858_7908_1_vs_LG29) or (predicted_gene_593772_vs_LG29) or (predicted_C_linearis_contig114_1592_1_vs_LG29) or (predicted_D_dichotoma_M_contig1250_1968_1_vs_LG29) or (predicted_gene_172783_vs_LG29) or (predicted_S_promiscuus_M_contig3_9452_1_vs_LG29) or (predicted_C_tenellus_contig148_3_1_vs_LG29) or (predicted_A_nodosum_M_contig69_70_1_vs_LG29) or (predicted_P_littoralis_Contig116_20_1_vs_LG29) or (predicted_S_fusiforme_g2674_t1_vs_LG29)

Subsystem: stearate biosynthesis IV